L-methionine biosynthesis via de novo pathway in Nitrosomonas nitrosa

Class: Amino-acid biosynthesis. Proteins placed by automatic annotation (unreviewed entries).

Sub-pathway: L-homoserine from L-aspartate
Step 1 of 3: aspartate kinase (EC 2.7.2.4). Genes: SAMN05421880_12013 (A0A1I4RN00)
  L-aspartate + ATP = 4-phospho-L-aspartate + ADP [RHEA:23776]
Step 2 of 3: aspartate-semialdehyde dehydrogenase (EC 1.2.1.11). Genes: asd (SAMN05421880_11262, A0A1I4PSD0)
  L-aspartate 4-semialdehyde + phosphate + NADP(+) = 4-phospho-L-aspartate + NADPH + H(+) [RHEA:24284]

Sub-pathway: O-succinyl-L-homoserine from L-homoserine
Step 1 of 1: homoserine O-succinyltransferase (EC 2.3.1.46). Genes: metXS (SAMN05421880_10351, A0A1I4M0B1)
  L-homoserine + succinyl-CoA = O-succinyl-L-homoserine + CoA [RHEA:22008]

Sub-pathway: L-homocysteine from O-succinyl-L-homoserine
Step 1 of 1. Genes: metZ (SAMN05421880_11251, A0A1I4PSA3)
  O-succinyl-L-homoserine + hydrogen sulfide = L-homocysteine + succinate [RHEA:27826]

Sub-pathway: L-methionine from L-homocysteine (MetE route)
Step 1 of 1: 5-methyltetrahydropteroyltriglutamate--homocysteine S-methyltransferase (EC 2.1.1.14). Genes: metE (SAMN05421880_11457, A0A1I4QB85)
  5-methyltetrahydropteroyltri-L-glutamate + L-homocysteine = tetrahydropteroyltri-L-glutamate + L-methionine [RHEA:21196]

Sub-pathway: L-methionine from L-homocysteine (MetH route)
Step 1 of 1: methionine synthase (EC 2.1.1.13). Genes: SAMN05421880_10717 (A0A1I4N9T9)
  (6S)-5-methyl-5,6,7,8-tetrahydrofolate + L-homocysteine = (6S)-5,6,7,8-tetrahydrofolate + L-methionine [RHEA:11172]

Not placed at a step:
Other members. Genes: SAMN05421880_11644 (A0A1I4QTE8)
